Citrate cycle (TCA cycle) - Vibrio ziniensis
KEGG pathway vzi00020
Organism: Vibrio ziniensis (Prokaryotes > Bacteria > other Gammaproteobacteria > Vibrio)
Projected from a reference pathway through KEGG orthologs, so not all of it need apply to this organism.
Only part of this genome's gene assignments is listed here.
Class: Metabolism > Carbohydrate metabolism

The citrate cycle (TCA cycle, Krebs cycle) is an important aerobic pathway for the final steps of the oxidation of carbohydrates and fatty acids. The cycle starts with acetyl-CoA, the activated form of acetate, derived from glycolysis and pyruvate oxidation for carbohydrates and from beta oxidation of fatty acids. The two-carbon acetyl group in acetyl-CoA is transferred to the four-carbon compound of oxaloacetate to form the six-carbon compound of citrate. In a series of reactions two carbons in citrate are oxidized to CO2 and the reaction pathway supplies NADH for use in the oxidative phosphorylation and other metabolic processes. The pathway also supplies important precursor metabolites including 2-oxoglutarate. At the end of the cycle the remaining four-carbon part is transformed back to oxaloacetate. According to the genome sequence data, many organisms seem to lack genes for the full cycle, but contain genes for specific segments.

Citrate cycle, second carbon oxidation, 2-oxoglutarate => oxaloacetate (module M00011, complete in this genome):
1) 2-Oxoglutarate + Enzyme N6-(lipoyl)lysine => [Dihydrolipoyllysine-residue succinyltransferase] S-succinyldihydrolipoyllysine. 2-Oxoglutarate + Thiamin diphosphate <=> 3-Carboxy-1-hydroxypropyl-ThPP + CO2 (R00621, EC 1.2.4.2). Catalysed by 2-oxoglutarate dehydrogenase E1 component: sucA (G5S32_10405). Then: 3-Carboxy-1-hydroxypropyl-ThPP + Enzyme N6-(lipoyl)lysine <=> [Dihydrolipoyllysine-residue succinyltransferase] S-succinyldihydrolipoyllysine + Thiamin diphosphate (R03316, EC 1.2.4.2). Catalysed by 2-oxoglutarate dehydrogenase E1 component: sucA. Alternatively: 2-Oxoglutarate + Enzyme N6-(lipoyl)lysine <=> [Dihydrolipoyllysine-residue succinyltransferase] S-succinyldihydrolipoyllysine + CO2 (R01700, EC 1.2.4.2). Catalysed by 2-oxoglutarate dehydrogenase E1 component: sucA.
2) [Dihydrolipoyllysine-residue succinyltransferase] S-succinyldihydrolipoyllysine <=> Succinyl-CoA + Enzyme N6-(dihydrolipoyl)lysine. Succinyl-CoA + Enzyme N6-(dihydrolipoyl)lysine <=> CoA + [Dihydrolipoyllysine-residue succinyltransferase] S-succinyldihydrolipoyllysine (R02570, EC 2.3.1.61). Catalysed by 2-oxoglutarate dehydrogenase E2 component (dihydrolipoamide succinyltransferase): odhB (G5S32_10400).
3) Enzyme N6-(dihydrolipoyl)lysine <=> Enzyme N6-(lipoyl)lysine. Enzyme N6-(dihydrolipoyl)lysine + NAD+ <=> Enzyme N6-(lipoyl)lysine + NADH + H+ (R07618, EC 1.8.1.4). Catalysed by dihydrolipoyl dehydrogenase: lpdA (G5S32_02425).
4) Succinyl-CoA <=> Succinate. ATP + Succinate + CoA <=> ADP + Orthophosphate + Succinyl-CoA (R00405, EC 6.2.1.5). Catalysed by succinyl-CoA synthetase alpha subunit: sucD (G5S32_10390); succinyl-CoA synthetase beta subunit: sucC (G5S32_10395).
5) Succinate <=> Fumarate. Quinone + Succinate <=> Hydroquinone + Fumarate (R02164, EC 1.3.5.1). Catalysed by succinate dehydrogenase flavoprotein subunit: sdhA (G5S32_10415); succinate dehydrogenase iron-sulfur subunit: G5S32_10410; succinate dehydrogenase cytochrome b subunit: sdhC (G5S32_10425); succinate dehydrogenase membrane anchor subunit: sdhD (G5S32_10420); succinate dehydrogenase flavoprotein subunit: frdA (G5S32_01095); succinate dehydrogenase iron-sulfur subunit: G5S32_01090; succinate dehydrogenase subunit C: frdC (G5S32_01085); succinate dehydrogenase subunit D: frdD (G5S32_01080).
6) Fumarate <=> (S)-Malate. Reaction R01082.
7) (S)-Malate => Oxaloacetate. (S)-Malate + NAD+ <=> Oxaloacetate + NADH + H+ (R00342, EC 1.1.1.37). Catalysed by malate dehydrogenase: mdh (G5S32_12855). Alternatively: (S)-Malate + Quinone <=> Oxaloacetate + Hydroquinone (R00361, EC 1.1.5.4). Catalysed by malate dehydrogenase (quinone): mqo (G5S32_20110).

Citrate cycle, first carbon oxidation, oxaloacetate => 2-oxoglutarate (module M00010, complete in this genome):
1) Oxaloacetate + Acetyl-CoA <=> Citrate. Citrate + CoA <=> Acetyl-CoA + H2O + Oxaloacetate (R00351, EC 2.3.3.5). Catalysed by 2-methylcitrate synthase: prpC (G5S32_07525).
2) Citrate <=> Isocitrate. Citrate <=> cis-Aconitate + H2O (R01325, EC 4.2.1.3). Catalysed by aconitate hydratase 2 / 2-methylisocitrate dehydratase: acnB (G5S32_02505). Then: Isocitrate <=> cis-Aconitate + H2O (R01900, EC 4.2.1.3). Catalysed by aconitate hydratase 2 / 2-methylisocitrate dehydratase: acnB. Alternatively: Citrate <=> Isocitrate (R01324, EC 4.2.1.3). Catalysed by aconitate hydratase 2 / 2-methylisocitrate dehydratase: acnB.
3) Isocitrate => 2-Oxoglutarate. Isocitrate + NADP+ <=> Oxalosuccinate + NADPH + H+ (R01899, EC 1.1.1.42). Catalysed by isocitrate dehydrogenase: G5S32_08955. Then: Oxalosuccinate <=> 2-Oxoglutarate + CO2 (R00268, EC 1.1.1.42). Catalysed by isocitrate dehydrogenase: G5S32_08955. Alternatively: Isocitrate + NADP+ <=> 2-Oxoglutarate + CO2 + NADPH + H+ (R00267, EC 1.1.1.42). Catalysed by isocitrate dehydrogenase: G5S32_08955.

Pyruvate oxidation, pyruvate => acetyl-CoA (module M00307, complete in this genome):
1) Pyruvate + Thiamin diphosphate => 2-(alpha-Hydroxyethyl)thiamine diphosphate. Pyruvate + Thiamin diphosphate <=> 2-(alpha-Hydroxyethyl)thiamine diphosphate + CO2 (R00014, EC 1.2.4.1). Catalysed by pyruvate dehydrogenase E1 component: aceE (G5S32_02415).
2) 2-(alpha-Hydroxyethyl)thiamine diphosphate + Enzyme N6-(lipoyl)lysine <=> [Dihydrolipoyllysine-residue acetyltransferase] S-acetyldihydrolipoyllysine + Thiamin diphosphate (R03270, EC 1.2.4.1). Catalysed by pyruvate dehydrogenase E1 component: aceE.
3) [Dihydrolipoyllysine-residue acetyltransferase] S-acetyldihydrolipoyllysine <=> Acetyl-CoA + Enzyme N6-(dihydrolipoyl)lysine. Acetyl-CoA + Enzyme N6-(dihydrolipoyl)lysine <=> CoA + [Dihydrolipoyllysine-residue acetyltransferase] S-acetyldihydrolipoyllysine (R02569, EC 2.3.1.12). Catalysed by pyruvate dehydrogenase E2 component (dihydrolipoyllysine-residue acetyltransferase): aceF (G5S32_02420).
* Alternative to steps 1-3: Pyruvate => Acetyl-CoA. Pyruvate + CoA + NAD+ <=> Acetyl-CoA + CO2 + NADH + H+ (R00209, EC 1.2.1.104). Catalysed by pyruvate dehydrogenase E1 component: aceE; dihydrolipoyl dehydrogenase: lpdA; pyruvate dehydrogenase E2 component (dihydrolipoyllysine-residue acetyltransferase): aceF.
4) Enzyme N6-(dihydrolipoyl)lysine <=> Enzyme N6-(lipoyl)lysine. Reaction R07618 (lpdA), as in step 3 of module M00011.

Further reactions:
* Oxaloacetate => Phosphoenolpyruvate. ATP + Oxaloacetate <=> ADP + Phosphoenolpyruvate + CO2 (R00341, EC 4.1.1.49). Catalysed by phosphoenolpyruvate carboxykinase (ATP): pckA (G5S32_00680).

Modules complete in this genome:
* Citrate cycle, first carbon oxidation, oxaloacetate => 2-oxoglutarate (M00010)
* Citrate cycle, second carbon oxidation, 2-oxoglutarate => oxaloacetate (M00011)
* Gluconeogenesis, oxaloacetate => fructose-6P (M00003)
* Pyruvate oxidation, pyruvate => acetyl-CoA (M00307)
* Methylcitrate cycle (M00982)
